A KEGG organism pathway
Organism: Fervidibacter sacchari (Prokaryotes > Bacteria > Bacteria incertae sedis > Fervidibacter)
Genes are placed on KEGG's reference pathway by orthology. The organism may not use every step.

Reactions
- L-Aspartate => 4-Phospho-L-aspartate. ATP + L-Aspartate <=> ADP + 4-Phospho-L-aspartate (R00480, EC 2.7.2.4). Catalysed by aspartate kinase: Q2T83_08780.
- Sulfate => Adenylyl sulfate. ATP + Sulfate <=> Diphosphate + Adenylyl sulfate (R00529, EC 2.7.7.4). Catalysed by sulfate adenylyltransferase: sat (Q2T83_02380).
- Pyruvate + L-Aspartate 4-semialdehyde => (2S,4S)-4-Hydroxy-2,3,4,5-tetrahydrodipicolinate. L-Aspartate 4-semialdehyde + Pyruvate <=> (2S,4S)-4-Hydroxy-2,3,4,5-tetrahydrodipicolinate + H2O (R10147, EC 4.3.3.7). Catalysed by 4-hydroxy-tetrahydrodipicolinate synthase: dapA (Q2T83_14425), Q2T83_15545.
- (2S,4S)-4-Hydroxy-2,3,4,5-tetrahydrodipicolinate => 2,3,4,5-Tetrahydrodipicolinate. 2,3,4,5-Tetrahydrodipicolinate + NAD+ + H2O <=> (2S,4S)-4-Hydroxy-2,3,4,5-tetrahydrodipicolinate + NADH + H+ (R04198, EC 1.17.1.8). Catalysed by 4-hydroxy-tetrahydrodipicolinate reductase: dapB (Q2T83_04275).
- (2S,4S)-4-Hydroxy-2,3,4,5-tetrahydrodipicolinate => 2,3,4,5-Tetrahydrodipicolinate. 2,3,4,5-Tetrahydrodipicolinate + NADP+ + H2O <=> (2S,4S)-4-Hydroxy-2,3,4,5-tetrahydrodipicolinate + NADPH + H+ (R04199, EC 1.17.1.8). Catalysed by 4-hydroxy-tetrahydrodipicolinate reductase: dapB.

Other genes on the map
- Q2T83_13810: aspartate-semialdehyde dehydrogenase [K00133; EC 1.2.1.11]

The pathway described above: Monobactam biosynthesis - Fervidibacter sacchari
KEGG pathway fsh00261
Class: Metabolism > Biosynthesis of other secondary metabolites
